RNA biosynthesis > RNA polymerase III-dependent transcription > TATA-box-binding protein (TBP)
Solanum lycopersicum, MapMan bin assignment (MapMan store resource 539)

Identifier: 15.4.1
Parent bin: RNA biosynthesis > RNA polymerase III-dependent transcription

Genes assigned to this bin (2):
- LOC101254627 (TATA-box-binding protein)
- Solyc01g150102
